Organism: Iocasia frigidifontis. Proteins placed by automatic annotation (unreviewed entries).

Sub-pathway: UDP-N-acetyl-alpha-D-glucosamine from N-acetyl-alpha-D-glucosamine 1-phosphate
Step 1 of 1: UDP-N-acetylglucosamine diphosphorylase (EC 2.7.7.23); glucosamine-1-phosphate N-acetyltransferase (EC 2.3.1.157). Genes: glmU (GM661_16535, A0A8A7KCB6)
  N-acetyl-alpha-D-glucosamine 1-phosphate + UTP + H(+) = UDP-N-acetyl-alpha-D-glucosamine + diphosphate [RHEA:13509]
  alpha-D-glucosamine 1-phosphate + acetyl-CoA = N-acetyl-alpha-D-glucosamine 1-phosphate + CoA + H(+) [RHEA:13725]

Pathway: UDP-N-acetyl-alpha-D-glucosamine biosynthesis (nucleotide-sugar biosynthesis) in Iocasia frigidifontis.
